Galactose metabolism in Thiocystis violascens DSM 198

Class: Carbohydrate metabolism. Proteins placed by automatic annotation (unreviewed entries).

Member: UDP-glucose 4-epimerase (EC 5.1.3.2). Genes: Thivi_4343 (I3YGN5)
  UDP-alpha-D-glucose = UDP-alpha-D-galactose [RHEA:22168]
